# Penicillin and cephalosporin biosynthesis - Frateuria soli
KEGG pathway fsg00311
Organism: Frateuria soli (Prokaryotes > Bacteria > other Gammaproteobacteria > Frateuria)
Projected from a reference pathway through KEGG orthologs, so not all of it need apply to this organism.
Class: Metabolism > Biosynthesis of other secondary metabolites

Penicillins (Penams) and cephalosporins (cephems) are beta-lactam antibiotics containing 6-aminopenicillanate (6-APA) and 7-aminocephalosporanate (7-ACA) nuclei, respectively. 6-APA and 7-ACA are key intermediates for a variety of semisynthetic penicillin and cephalosporin derivatives. Penicillins are produced only by fungi, while cephalosporins (including cephamycins) are produced by fungi and bacteria. Both antibiotics are synthesized from L-2-aminoadipate, L-cysteine and L-valine through a common pathway. It starts with the condensation of these three amino acids by the non-ribosomal peptide synthetase to form the tripeptide delta-(L-2-aminoadipyl)-L-cysteinyl-D-valine (ACV). The linear ACV tripeptide is then converted to bicyclic isopenicillin N by isopenicillin N synthase, in which the beta-lactam ring is formed. Isopenicillin N is the branch point of penicillin and cephalosporin pathways.

Reactions
  Penicillin => 6-Aminopenicillanate. Penicillin + H2O <=> Carboxylate + 6-Aminopenicillanate (R02170, EC 3.5.1.11). Catalysed by penicillin G amidase: LQ771_11280.
  Penicillin => Penicilloic acid. Penicillin + H2O <=> Penicilloic acid (R06363, EC 3.5.2.6). Catalysed by beta-lactamase class A: bla (LQ771_12665).
